Organism: Cenchrus purpureus
Source: MapMan bin assignment (PLAZA 5.0)

Genes assigned to this bin (8):
GWHGAORA002953, GWHGAORA007184, GWHGAORA016593, GWHGAORA027197, GWHGAORA037932, GWHGAORA043743, GWHGAORA055621, GWHGAORA056649

MapMan bin: Amino acid metabolism > biosynthesis > aspartate family > asparagine > glutamine-dependent asparagine synthetase
Identifier: 4.1.2.1.1
Parent bin: Amino acid metabolism > biosynthesis > aspartate family > asparagine
